# Redox homeostasis > glutathione-based redox regulation > glutathione S-transferase activities

Organism: Olea europaea
Source: MapMan bin assignment (PLAZA 5.0)

Redox homeostasis > glutathione-based redox regulation > glutathione S-transferase activities > class zeta glutathione S-transferase (1):
Oeu000171.6

Redox homeostasis > glutathione-based redox regulation > glutathione S-transferase activities > class theta glutathione S-transferase (2):
- Oeu042106.1
- Oeu059480.2

Redox homeostasis > glutathione-based redox regulation > glutathione S-transferase activities > class tau glutathione S-transferase (28):
Oeu000263.1, Oeu002683.1, Oeu007350.1, Oeu009895.2, Oeu010868.1, Oeu012714.1, Oeu012715.1, Oeu013605.1, Oeu015446.1, Oeu018197.1, Oeu018332.1, Oeu019994.1, Oeu024337.1, Oeu024841.1, Oeu025260.1, Oeu030939.1, Oeu044554.1, Oeu050687.1, Oeu053787.1, Oeu053788.1, Oeu053790.1, Oeu053791.1, Oeu053796.1, Oeu053799.1, Oeu057169.1,
Oeu058436.1, Oeu060688.2, Oeu062180.1

Redox homeostasis > glutathione-based redox regulation > glutathione S-transferase activities > class phi glutathione S-transferase (10):
Oeu003034.1, Oeu003038.1, Oeu003041.1, Oeu012517.1, Oeu026116.1, Oeu046695.1, Oeu046696.1, Oeu046697.1, Oeu057380.1, Oeu057387.1

Redox homeostasis > glutathione-based redox regulation > glutathione S-transferase activities > class lambda glutathione S-transferase (3):
- Oeu017238.1
- Oeu035158.1
- Oeu060072.1

Redox homeostasis > glutathione-based redox regulation > glutathione S-transferase activities > class TCHQD glutathione S-transferase (1):
- Oeu026373.1

Identifier: 10.3.3
Parent bin: Redox homeostasis > glutathione-based redox regulation
Child terms with annotated genes: Redox homeostasis > glutathione-based redox regulation > glutathione S-transferase activities > class zeta glutathione S-transferase (1); Redox homeostasis > glutathione-based redox regulation > glutathione S-transferase activities > class theta glutathione S-transferase (2); Redox homeostasis > glutathione-based redox regulation > glutathione S-transferase activities > class tau glutathione S-transferase (28); Redox homeostasis > glutathione-based redox regulation > glutathione S-transferase activities > class phi glutathione S-transferase (10); Redox homeostasis > glutathione-based redox regulation > glutathione S-transferase activities > class lambda glutathione S-transferase (3); Redox homeostasis > glutathione-based redox regulation > glutathione S-transferase activities > class TCHQD glutathione S-transferase (1)
